Organism: Sediminispirochaeta smaragdinae DSM 11293. Proteins placed by automatic annotation (unreviewed entries).

Sub-pathway: L-methionine from S-methyl-5-thio-alpha-D-ribose 1-phosphate
Step 1 of 6: S-methyl-5-thioribose-1-phosphate isomerase (EC 5.3.1.23). Genes: mtnA (Spirs_1423, E1R515)
  5-(methylsulfanyl)-alpha-D-ribose 1-phosphate = 5-(methylsulfanyl)-D-ribulose 1-phosphate [RHEA:19989]

Pathway: L-methionine biosynthesis via salvage pathway (amino-acid biosynthesis) in Sediminispirochaeta smaragdinae DSM 11293.
